Pentose phosphate pathway in Arenitalea lutea P7 3 5
Subsystem of EMBL GEMs Arenitalea lutea P7 3 5, a genome-scale metabolic model of Arenitalea lutea P7 3 5. It holds 11 reactions and 11 genes.
The model file names no subsystems; reactions are grouped by the subsystem or pathway that their identifiers have in BiGG, VMH, KEGG or MetaCyc, so a group may be only a fragment of its pathway.

- 2-Dehydro-3-deoxy-D-gluconate 6-phosphate -> Glyceraldehyde 3-phosphate + Pyruvate in the cytosol. 2-dehydro-3-deoxy-phosphogluconate aldolase (EC 4.1.2.55), encoded by WP_019386449.1 or WP_019388255.1.
- Glyceraldehyde 3-phosphate + Sedoheptulose 7-phosphate <-> D-Erythrose 4-phosphate + D-Fructose 6-phosphate in the cytosol. Transaldolase (EC 2.2.1.2), encoded by WP_019386145.1.
- Sedoheptulose 1,7-bisphosphate <-> Dihydroxyacetone phosphate + D-Erythrose 4-phosphate in the cytosol. Sedoheptulose 1,7-bisphosphate D-glyceraldehyde-3-phosphate-lyase (EC 4.1.2.13), encoded by WP_019387900.1.
- D-Erythrose 4-phosphate + D-Xylulose 5-phosphate <-> D-Fructose 6-phosphate + Glyceraldehyde 3-phosphate in the cytosol. Transketolase (EC 2.2.1.1), encoded by WP_019386144.1.
- Alpha-D-Ribose 5-phosphate + D-Xylulose 5-phosphate <-> Glyceraldehyde 3-phosphate + Sedoheptulose 7-phosphate in the cytosol. Transketolase (EC 2.2.1.1), encoded by WP_019386144.1.
- ATP + Sedoheptulose 7-phosphate -> ADP + H+ + Sedoheptulose 1,7-bisphosphate in the cytosol. Phosphofructokinase (s7p) (EC 2.7.1.11), encoded by WP_019386429.1.
- Nicotinamide adenine dinucleotide phosphate + Beta D glucose 6 phosphate -> 6-phospho-D-glucono-1,5-lactone + H+ + Nicotinamide adenine dinucleotide phosphate - reduced in the cytosol. Beta-D-Glucose-6-phosphate NADP+ 1-oxoreductase (EC 1.1.1.49), no gene assigned.
- 6-phospho-D-glucono-1,5-lactone + H2O -> 6-Phospho-D-gluconate + H+ in the cytosol. 6-phosphogluconolactonase (EC 3.1.1.31), encoded by WP_019386093.1 or WP_019386992.1.
- 6-Phospho-D-gluconate + Nicotinamide adenine dinucleotide phosphate -> CO2 + Nicotinamide adenine dinucleotide phosphate - reduced + D-Ribulose 5-phosphate in the cytosol. Phosphogluconate dehydrogenase (EC 1.1.1.44), encoded by WP_019388476.1.
- D-Ribulose 5-phosphate <-> D-Xylulose 5-phosphate in the cytosol. Ribulose 5-phosphate 3-epimerase (EC 5.1.3.1), encoded by WP_019387911.1.
- Alpha-D-Ribose 5-phosphate <-> D-Ribulose 5-phosphate in the cytosol. Ribose-5-phosphate isomerase (EC 5.3.1.6), encoded by WP_019386945.1.